Pathway: Glycine, serine and threonine metabolism - Orbus sturtevantii
KEGG pathway osv00260
Organism: Orbus sturtevantii (Prokaryotes > Bacteria > other Gammaproteobacteria > Orbus)
The steps and any description are KEGG's general ones. This genome's genes are matched to them by orthology.
Only part of this genome's gene assignments is listed here.
Class: Metabolism > Amino acid metabolism

Threonine biosynthesis, aspartate => homoserine => threonine (module M00018, complete in this genome)
1) L-Aspartate => 4-Phospho-L-aspartate. ATP + L-Aspartate <=> ADP + 4-Phospho-L-aspartate (R00480, EC 2.7.2.4). Catalysed by aspartate kinase: lysC (RHO12_12020); bifunctional aspartokinase / homoserine dehydrogenase 1: thrA (RHO12_09865).
2) 4-Phospho-L-aspartate => L-Aspartate 4-semialdehyde. L-Aspartate 4-semialdehyde + Orthophosphate + NADP+ <=> 4-Phospho-L-aspartate + NADPH + H+ (R02291, EC 1.2.1.11). Catalysed by aspartate-semialdehyde dehydrogenase: asd (RHO12_08385).
3) L-Aspartate 4-semialdehyde <=> L-Homoserine. L-Homoserine + NAD+ <=> L-Aspartate 4-semialdehyde + NADH + H+ (R01773, EC 1.1.1.3). Catalysed by bifunctional aspartokinase / homoserine dehydrogenase 1: thrA. Alternatively: L-Homoserine + NADP+ <=> L-Aspartate 4-semialdehyde + NADPH + H+ (R01775, EC 1.1.1.3). Catalysed by bifunctional aspartokinase / homoserine dehydrogenase 1: thrA.
4) L-Homoserine => O-Phospho-L-homoserine. ATP + L-Homoserine <=> ADP + O-Phospho-L-homoserine (R01771, EC 2.7.1.39). Catalysed by homoserine kinase: thrB (RHO12_09870).
5) O-Phospho-L-homoserine => L-Threonine. O-Phospho-L-homoserine + H2O <=> L-Threonine + Orthophosphate (R01466, EC 4.2.3.1). Catalysed by threonine synthase: thrC (RHO12_09875).

Serine biosynthesis, glycerate-3P => serine (module M00020, complete in this genome)
1) 3-Phospho-D-glycerate <=> 3-Phosphonooxypyruvate. 3-Phospho-D-glycerate + NAD+ <=> 3-Phosphonooxypyruvate + NADH + H+ (R01513, EC 1.1.1.95). Catalysed by D-3-phosphoglycerate dehydrogenase / 2-oxoglutarate reductase: serA (RHO12_08480).
2) 3-Phosphonooxypyruvate <=> O-Phospho-L-serine. O-Phospho-L-serine + 2-Oxoglutarate <=> 3-Phosphonooxypyruvate + L-Glutamate (R04173, EC 2.6.1.52). Catalysed by phosphoserine aminotransferase: serC (RHO12_05055).
3) O-Phospho-L-serine => L-Serine. O-Phospho-L-serine + H2O <=> L-Serine + Orthophosphate (R00582, EC 3.1.3.3). Catalysed by phosphoserine phosphatase: serB (RHO12_05965).

Further reactions
* Glycine <=> L-Serine. 5,10-Methylenetetrahydrofolate + Glycine + H2O <=> Tetrahydrofolate + L-Serine (R00945, EC 2.1.2.1). Catalysed by glycine hydroxymethyltransferase: glyA (RHO12_12205).
* L-Serine => Pyruvate. L-Serine <=> Pyruvate + Ammonia (R00220, EC 4.3.1.19). Catalysed by threonine dehydratase: ilvA (RHO12_11250).
* Dihydrolipoylprotein => Lipoylprotein. Dihydrolipoylprotein + NAD+ <=> Lipoylprotein + NADH + H+ (R03815, EC 1.8.1.4). Catalysed by dihydrolipoyl dehydrogenase: lpdA (RHO12_04895).
* L-Threonine => 2-Oxobutanoate. L-Threonine <=> 2-Oxobutanoate + Ammonia (R00996, EC 4.3.1.19). Catalysed by threonine dehydratase: ilvA.
* L-Serine => Phosphatidylserine. CDP-diacylglycerol + L-Serine <=> CMP + Phosphatidylserine (R01800, EC 2.7.8.8). Catalysed by CDP-diacylglycerol---serine O-phosphatidyltransferase: pssA (RHO12_04205).
* L-Serine => L-Tryptophan. L-Serine + Indoleglycerol phosphate <=> L-Tryptophan + D-Glyceraldehyde 3-phosphate + H2O (R02722, EC 4.2.1.20). Catalysed by tryptophan synthase alpha chain: trpA (RHO12_09255).
* D-Glycerate => 2-Phospho-D-glycerate. D-Glycerate + ATP <=> 2-Phospho-D-glycerate + ADP (R08572, EC 2.7.1.165). Catalysed by glycerate 2-kinase: RHO12_07410.
* 2-Phospho-D-glycerate <=> 3-Phospho-D-glycerate (R01518, EC 5.4.2.12). Catalysed by 2,3-bisphosphoglycerate-independent phosphoglycerate mutase: gpmM (RHO12_09535).

Modules complete in this genome
* Serine biosynthesis, glycerate-3P => serine (M00020)
* Threonine biosynthesis, aspartate => homoserine => threonine (M00018)
